Organism: Oryza rufipogon

Inferred computationally, by protein orthology, from the curated rice pathway; names of forms and residue numbers follow that pathway's proteins.

Steps in order:

Step 1: alpha,alpha-trehalase
Inputs: H2O + alpha,alpha'-trehalose
Outputs: 2 beta-D-glucose
Compartment: cytosol
Catalysed by: ORUFI10G17110, alpha,alpha-trehalase activity (EC 3.2.1.28)
Where:
  beta-D-glucose = D-glucopyranose
Next: step 2

Step 2: Glucokinase
Inputs: beta-D-glucose + ATP
Outputs: beta-D-glucose-6-phosphate + ADP + H+
Compartment: cytosol
Catalysed by: glucokinase, glucokinase activity (EC 2.7.1.2)
Where:
  glucokinase = any of ORUFI01G46960, ORUFI05G15420, ORUFI07G06340

Members (4): ORUFI01G46960, ORUFI05G15420, ORUFI07G06340, ORUFI10G17110

Name of the pathway: Trehalose degradation II
Plant Reactome R-ORU-1119601; GO: trehalose catabolic process (GO:0005993)

Parent pathway: Carbohydrate metabolism